Carbohydrate-active enzymes of one genome, by CAZy family (locus or protein name [GenBank protein]).
Glycoside Hydrolases (GH) in 25 proteins; GlycosylTransferases (GT) in 101 proteins; Carbohydrate Esterases (CE) in 6 proteins; Carbohydrate-Binding Modules (CBM) in 7 proteins

GH1
  PCC7805_00584 (LacG) [CAD5919706.1]
GH3
  PCC7805_03346 (Cht60) [CAD5963454.1]
GH13
  PCC7805_00601 (TreY) [CAD5919988.1]
  PCC7805_00506 (TreS) [CAD5918542.1]
  PCC7805_01852 (TvaII) [CAD5939809.1]
GH23
  PCC7805_03807 (SlT) [CAD5970966.1]
GH25
  PCC7805_01621 [CAD5936220.1]
GH31
  PCC7805_01130 [CAD5928341.1]
GH38
  PCC7805_03698 (Ams1) [CAD5969163.1]
GH39
  PCC7805_03645 (XynB) [CAD5968261.1]
GH57
  PCC7805_01859 [CAD5939898.1]
GH77
  PCC7805_03674 (MalQ) [CAD5968756.1]
  PCC7805_02728 (MalQ) [CAD5953587.1]
GH104
  PCC7805_04137 [CAD5975663.1]
GH108
  PCC7805_03704 [CAD5969272.1]
  PCC7805_02043 [CAD5942674.1]
GH116
  PCC7805_01710 (Gba2) [CAD5937611.1]
GH133
  PCC7805_02227 (Gdb1) [CAD5945613.1]
GH135
  PCC7805_03032 [CAD5958457.1]
GHnc
  PCC7805_03880 (YngK) [CAD5972079.1]
  PCC7805_02132 [CAD5944133.1]
GT1
  PCC7805_03167 (TylN) [CAD5960647.1]
GT2
  PCC7805_01326 (AglG) [CAD5931502.1]
  PCC7805_00700 [CAD5921527.1]
  PCC7805_00926 (WcaA) [CAD5925100.1]
  PCC7805_01327 (KdtX) [CAD5931515.1]
  PCC7805_00613 (RgtE) [CAD5920176.1]
  PCC7805_00214 [CAD5913799.1]
  PCC7805_00540 (YwdF) [CAD5919104.1]
  PCC7805_02968 [CAD5957477.1]
  PCC7805_01521 [CAD5934610.1]
  PCC7805_03297 (AglE) [CAD5962706.1]
  PCC7805_01905 (TuaG) [CAD5940562.1]
  PCC7805_02065 [CAD5943033.1]
  PCC7805_01517 [CAD5934546.1]
  PCC7805_02090 [CAD5943441.1]
  PCC7805_02541 [CAD5950537.1]
  PCC7805_01518 (AglE) [CAD5934559.1]
  PCC7805_03490 (AglE) [CAD5965758.1]
  PCC7805_03656 (Dpm1) [CAD5968461.1]
  PCC7805_01519 [CAD5934579.1]
  PCC7805_02724 [CAD5953515.1]
  PCC7805_02642 (AglE) [CAD5952183.1]
  PCC7805_01899 (YfnE) [CAD5940476.1]
  PCC7805_01520 [CAD5934593.1]
  PCC7805_03087 (KfoC) [CAD5959361.1]
  PCC7805_01789 (KdtX) [CAD5938820.1]
  PCC7805_01920 [CAD5940784.1]
GT2+GT2
  PCC7805_00708 [CAD5921657.1]
  PCC7805_04021 (RfbC) [CAD5974100.1]
  PCC7805_04018 [CAD5974058.1]
GT2+GT2+GT4
  PCC7805_00715 [CAD5921771.1]
  PCC7805_03897 [CAD5972324.1]
  PCC7805_03099 [CAD5959557.1]
GT2+GTnc
  PCC7805_01910 (RfbC) [CAD5940633.1]
GT4
  PCC7805_00712 (MshA) [CAD5921723.1]
  PCC7805_01197 [CAD5929423.1]
  PCC7805_00399 [CAD5916819.1]
  PCC7805_00639 (fragment) [CAD5920551.1]
  PCC7805_01196 [CAD5929406.1]
  PCC7805_00925 (BshA) [CAD5925077.1]
  PCC7805_00126 (GlgM) [CAD5912462.1]
  PCC7805_00699 (RfbU) [CAD5921514.1]
  PCC7805_01034 [CAD5926856.1]
  PCC7805_00692 (PimB) [CAD5921407.1]
  PCC7805_03654 (WalN) [CAD5968428.1]
  PCC7805_03544 [CAD5966641.1]
  PCC7805_03049 [CAD5958724.1]
  PCC7805_03254 [CAD5962047.1]
  PCC7805_02844 (WcaI) [CAD5955435.1]
  PCC7805_03024 (EpsD) [CAD5958325.1]
  PCC7805_02381 (Sqd2) [CAD5948061.1]
  PCC7805_03652 (MshA) [CAD5968390.1]
  PCC7805_04115 (BshA) [CAD5975364.1]
  PCC7805_03703 (fragment) [CAD5969249.1]
GT4+GT2+GT2+GT2+GT41
  PCC7805_01058 (SpY) [CAD5927252.1]
GT4+GT4
  PCC7805_01199 [CAD5929455.1]
  PCC7805_01941 (MfpsA) [CAD5941118.1]
GT5
  PCC7805_01542 (Glga1) [CAD5934953.1]
  PCC7805_03314 (Glga1) [CAD5962964.1]
GT9
  PCC7805_02620 (RfaQ) [CAD5951829.1]
GT14
  PCC7805_00216 (Glcat14B) [CAD5913840.1]
GT19
  PCC7805_02625 (LpxB) [CAD5951916.1]
GT26
  PCC7805_02058 (TarA) [CAD5942916.1]
GT28
  PCC7805_00583 (UgtP) [CAD5919692.1]
  PCC7805_03424 (MurG) [CAD5964706.1]
GT35
  PCC7805_00024 (GlgP) [CAD5910784.1]
  PCC7805_03749 (GlgP) [CAD5970040.1]
GT39
  PCC7805_00666 (Ogm4) [CAD5920999.1]
GT41
  PCC7805_00759 (SeC) [CAD5922490.1]
  PCC7805_03258 (SpY) (fragment) [CAD5962121.1]
  PCC7805_03246 (SpY) [CAD5961929.1]
  PCC7805_03257 (Ogt-1) (fragment) [CAD5962105.1]
  PCC7805_03245 (SpY) [CAD5961913.1]
  PCC7805_02965 (SpY) [CAD5957425.1]
  PCC7805_03919 (OgT) [CAD5972633.1]
  PCC7805_02096 (SeC) [CAD5943545.1]
GT51
  PCC7805_03459 (PbpG) [CAD5965231.1]
  PCC7805_01806 (PbpF) [CAD5939106.1]
  PCC7805_03568 (PbpG) [CAD5967019.1]
  PCC7805_03469 (MrcA) [CAD5965396.1]
GT60
  PCC7805_03015 (Gnt1) [CAD5958199.1]
GT75
  PCC7805_04022 (Stl2) [CAD5974114.1]
GT81
  PCC7805_03481 (GpgS) [CAD5965595.1]
GT83
  PCC7805_02414 (ArnT) (fragment) [CAD5948625.1]
  PCC7805_02413 (ArnT) (fragment) [CAD5948608.1]
GT119
  PCC7805_02461 (MrdB) [CAD5949303.1]
  PCC7805_00638 (FtsW) [CAD5920544.1]
GT121
  PCC7805_03340 [CAD5963344.1]
GTnc
  PCC7805_00709 [CAD5921674.1]
  PCC7805_03651 [CAD5968371.1]
  PCC7805_01968 [CAD5941548.1]
  PCC7805_04017 (XylT) [CAD5974044.1]
  PCC7805_03095 [CAD5959493.1]
  PCC7805_02277 [CAD5946379.1]
  PCC7805_01641 [CAD5936525.1]
CE4
  PCC7805_03078 (Cda1) [CAD5959214.1]
  PCC7805_04200 (PgdA) [CAD5976496.1]
  PCC7805_03565 (PgdA) [CAD5966970.1]
  PCC7805_02485 (PdaC) [CAD5949690.1]
CE9
  PCC7805_04140 (Amdhd2) [CAD5975705.1]
CE11
  PCC7805_00618 (LpxC) [CAD5920236.1]
CBM48+GH13
  PCC7805_00600 (TreZ) [CAD5919970.1]
  PCC7805_01722 (GlgX) [CAD5937825.1]
  PCC7805_03184 (GlgB) [CAD5960909.1]
  PCC7805_03875 (TreZ) [CAD5972006.1]
CBM50
  PCC7805_01629 (MepM) [CAD5936344.1]
  PCC7805_02896 [CAD5956326.1]
  PCC7805_03441 [CAD5964958.1]

This is Planktothrix agardhii PCC7805.